# A0A3L6E870
Organism: Zea mays

Receptors in cell-cell communication lists:
1. A0A3L6DCB3: listed by PlantPhoneDB; from orthologs